# Taurine and hypotaurine metabolism - Sphingobacterium spiritivorum
KEGG pathway sspi00430
Organism: Sphingobacterium spiritivorum (Prokaryotes > Bacteria > Bacteroidota > Sphingobacterium)
The steps and any description are KEGG's general ones. This genome's genes are matched to them by orthology.
Class: Metabolism > Metabolism of other amino acids

Reactions
- Taurine => 5-L-Glutamyl-taurine. (5-L-Glutamyl)-peptide + Taurine <=> Peptide + 5-L-Glutamyl-taurine (R01687, EC 2.3.2.2). Catalysed by gamma-glutamyltranspeptidase / glutathione hydrolase: ggt (I6J01_10105).
- L-Alanine <=> Pyruvate. L-Alanine + NAD+ + H2O <=> Pyruvate + Ammonia + NADH + H+ (R00396, EC 1.4.1.1). Catalysed by alanine dehydrogenase: I6J01_10005.
